L-phenylalanine biosynthesis in Pseudoduganella violacea

Class: Amino-acid biosynthesis. Proteins placed by automatic annotation (unreviewed entries).

Sub-pathway: phenylpyruvate from prephenate
Step 1 of 1: prephenate dehydratase (EC 4.2.1.51); chorismate mutase (EC 5.4.99.5). Genes: FHS03_002579 (A0A7W5FUA4)
  prephenate + H(+) = 3-phenylpyruvate + CO2 + H2O [RHEA:21648]
  chorismate = prephenate [RHEA:13897]
